Pathway: Glutathione metabolism - Scyliorhinus torazame (cloudy catshark)
KEGG pathway stoz00480
Organism: Scyliorhinus torazame (cloudy catshark) (Eukaryotes > Animals > other Vertebrates > Cartilaginous fishes)
The steps and any description are KEGG's general ones. This genome's genes are matched to them by orthology.
Only part of this genome's gene assignments is listed here.
Class: Metabolism > Metabolism of other amino acids

[Reactions]
- L-Glutamate => gamma-L-Glutamyl-L-cysteine. ATP + L-Glutamate + L-Cysteine <=> ADP + Orthophosphate + gamma-L-Glutamyl-L-cysteine (R00894, EC 6.3.2.2). Catalysed by glutamate---cysteine ligase catalytic subunit: gclc (140410467).
- 5-Oxoproline => L-Glutamate. ATP + 5-Oxoproline + 2 H2O <=> ADP + Orthophosphate + L-Glutamate (R00251, EC 3.5.2.9). Catalysed by 5-oxoprolinase (ATP-hydrolysing): oplah (140425670).
- Glutathione => Glutathione disulfide. Hydrogen peroxide + 2 Glutathione <=> Glutathione disulfide + 2 H2O (R00274, EC 1.11.1.9). Catalysed by glutathione peroxidase: gpx2 (140396773).
- Glutathione <=> Cys-Gly + 5-Oxoproline (R11861, EC 4.3.2.7). Catalysed by glutathione-specific gamma-glutamylcyclotransferase: chac2 (140424548).
- Tryparedoxin => Tryparedoxin disulfide. 2'-Deoxyribonucleoside diphosphate + Tryparedoxin disulfide + H2O <=> Ribonucleoside diphosphate + Tryparedoxin (R08363, EC 1.17.4.1). Catalysed by ribonucleoside-diphosphate reductase subunit M1: rrm1 (140392164); ribonucleoside-diphosphate reductase subunit M2: rrm2 (140410541), rrm2l (140416447).
- Trypanothione => Trypanothione disulfide. 2'-Deoxyribonucleoside diphosphate + Trypanothione disulfide + H2O <=> Ribonucleoside diphosphate + Trypanothione (R08364, EC 1.17.4.1). Catalysed by ribonucleoside-diphosphate reductase subunit M1: rrm1; ribonucleoside-diphosphate reductase subunit M2: rrm2, rrm2l.
- NADP+ => NADPH. Isocitrate + NADP+ <=> 2-Oxoglutarate + CO2 + NADPH + H+ (R00267, EC 1.1.1.42). Catalysed by isocitrate dehydrogenase: idh2 (140386405), idh1 (140393689).
- NADP+ => NADPH. 6-Phospho-D-gluconate + NADP+ <=> D-Ribulose 5-phosphate + CO2 + NADPH + H+ (R01528, EC 1.1.1.44). Catalysed by 6-phosphogluconate dehydrogenase: pgd (140392559).
